Pdigitatum (Penicillium-GEMs): very long chain fatty acid biosynthesis II
Organism: Penicillium digitatum
5 reactions and 2 genes.
The model file names no subsystems; reactions are grouped by the subsystem or pathway that their identifiers have in BiGG, VMH, KEGG or MetaCyc, so a group may be only a fragment of its pathway.

1. no name ENZRXN-20313
   H+ + docosanoyl-CoA + malonyl-CoA => CO2 + CoA + 3-oxo-lignoceroyl-CoA  (CCO-CYTOSOL)
   Genes: 2424

2. no name ENZRXN-20291
   (3R)-3-hydroxy-behenoyl-CoA => trans-docos-2-enoyl-CoA + H2O  (CCO-CYTOSOL)
   Genes: 3222

3. no name ENZRXN-20293
   (3R)-3-hydroxy-cerotoyl-CoA => trans-cerot-2-enoyl-CoA + H2O  (CCO-CYTOSOL)
   Genes: 3222

4. no name ENZRXN-20292
   (3R)-3-hydroxy-lignoceroyl-CoA => trans-lignocer-2-enoyl-CoA + H2O  (CCO-CYTOSOL)
   Genes: 3222

5. no name ENZRXN-20285
   (3R)-3-hydroxy-arachidoyl-CoA => trans-arachido-2-enoyl-CoA + H2O  (CCO-CYTOSOL)
   Genes: 3222

Genes: 2424, 3222